Organism: Hyphomonas neptunium ATCC 15444. Proteins placed by automatic annotation (unreviewed entries).

Member: enoyl-[acyl-carrier-protein] reductase (NADH) (EC 1.3.1.9). Genes: HNE_3436 (Q0BWN4)
  a 2,3-saturated acyl-[ACP] + NAD(+) = a (2E)-enoyl-[ACP] + NADH + H(+) [RHEA:10240]
Member: 3-oxoacyl-[acyl-carrier-protein] reductase (EC 1.1.1.100). Genes: fabG (HNE_2158, Q0C088)
  a (3R)-hydroxyacyl-[ACP] + NADP(+) = a 3-oxoacyl-[ACP] + NADPH + H(+) [RHEA:17397]
Member: beta-ketoacyl-[acyl-carrier-protein] synthase I (EC 2.3.1.41); beta-ketoacyl-[acyl-carrier-protein] synthase II (EC 2.3.1.179). Genes: fabF (HNE_2156, Q0C090)
  a fatty acyl-[ACP] + malonyl-[ACP] + H(+) = a 3-oxoacyl-[ACP] + holo-[ACP] + CO2 [RHEA:22836]
  (9Z)-hexadecenoyl-[ACP] + malonyl-[ACP] + H(+) = 3-oxo-(11Z)-octadecenoyl-[ACP] + holo-[ACP] + CO2 [RHEA:55040]
Other members. Genes: accB (HNE_2249, Q0BZZ9)

Pathway: fatty acid biosynthesis (lipid metabolism) in Hyphomonas neptunium ATCC 15444.
